MapMan bin: Carbohydrate metabolism > nucleotide sugar biosynthesis > GDP-L-fucose biosynthesis > salvage biosynthesis
Species: Salvia bowleyana
Database: MapMan bin assignment (PLAZA 5.0)
Identifier: 3.13.2.2
Parent bin: Carbohydrate metabolism > nucleotide sugar biosynthesis > GDP-L-fucose biosynthesis
Child terms with annotated genes: Carbohydrate metabolism > nucleotide sugar biosynthesis > GDP-L-fucose biosynthesis > salvage biosynthesis > bifunctional L-fucokinase and GDP-L-fucose pyrophosphorylase (1)

Carbohydrate metabolism > nucleotide sugar biosynthesis > GDP-L-fucose biosynthesis > salvage biosynthesis > bifunctional L-fucokinase and GDP-L-fucose pyrophosphorylase (1):
- SalBow3G3533
